Organism: Noviherbaspirillum sedimenti. Proteins placed by automatic annotation (unreviewed entries).

Sub-pathway: sn-glycerol 3-phosphate from glycerol
Step 1 of 1: glycerol kinase (EC 2.7.1.30). Genes: glpK (D3878_11310, A0A3A3G2I7), glpK (D3878_12245, A0A3A3G325)
  glycerol + ATP = sn-glycerol 3-phosphate + ADP + H(+) [RHEA:21644]

Pathway: glycerol degradation via glycerol kinase pathway (polyol metabolism) in Noviherbaspirillum sedimenti.
